jasmonoyl-L-isoleucine inactivation

Organism: Humulus lupulus
Source: HopCyc enzyme list, placed on PMN pathways by enzyme name (computationally predicted pathway/genome database)

Identifier: PWY-7859
Pathway class: Metabolite Inactivation
Linked pathways: (+)-7-epi-jasmonoyl-L-isoleucine -> jasmonoyl-amino acid conjugates biosynthesis I
Expected taxonomic range: Viridiplantae
Expected taxonomic range: Viridiplantae
References: PMID 27459369, 17995915, 21576464, 25210037, 24467969, 12637544

Summary (from the reference record of this pathway):
Jasmonates, including the conjugate jasmonoyl-L-isoleucine (JA-ILe), are an important class of compounds, related to jasmonic acid, found in many, if not all, plant species. These compounds may participate in a number of biological processes including resistance to herbivores and some pathogens, senescence, reproductive development, and protection against ozone [PMID 16807821, 17513307, 19025383]. The hormonal action of jasmonate is controlled by the precise balance between its biosynthesis and inactivation. One of the main inactivation pathways is the oxidation of jasmonoyl-L-isoleucine at the C-12 position. Three successive oxidation steps, catalyzed by cytochromes P450 CYP94B3 and CYP94C1, can convert the compound to (+)-7-epi-12-hydroxyjasmonoyl-L-isoleucine (12-OHJA), (+)-7-epi-12-oxojasmonoyl-L-isoleucine and (+)-7-epi-12-hydroxy-12-oxojasmonoyl-L-isoleucine [PMID 22215670, 26164240]. The biological role of 12-OHJA is ambiguous. It has been shown to induce tuber formation in potatoes. It appears not to effect root growth and germination in tomato [PMID 17995915], although it does prompt distinct sets of transcriptional changes in that plant [PMID 17995915]. 12OH-JA-Ile is less effective than JA-Ile in promoting COI1-JAZ interaction, although it still maintains some activity as a receptor ligand [PMID 21576464]. 12COOH-JA-Ile, on the other hand, is completely inactive in promoting COI1-JAZ interaction [PMID 25210037]. A branching point exists at the level of (+)-7-epi-12-hydroxyjasmonoyl-L-isoleucine due to the action of hydrolases encoded by the ILL4 and ILL6 genes, which liberate the isoleucyl group, generating cis-tuberonic acid, which so far appears to be inactive. cis-tuberonic acid is known to be sulfated into a 12-hydroxyjasmonate sulfate (12-OHJA) [PMID 17995915] and glucosylated into cis-tuberonic acid glucoside [PMID 24467969]. No biological activity has been attributed to the sulfated 12-OHJA derivative. Unlike methyl JA, a 12-hydroxyjasmonate sulfate does not inhibit germination or root elongation in tomato seedlings [PMID 17995915]. Its fate is also not clear, but it is not likely to be a hydrolyzable storage form of hydroxyjasmonate because the Arabidopsis genome is not predicted to encode sulfatases [PMID 12637544].

Steps:
1. (+)-7-epi-jasmonoyl-L-isoleucine + NADPH + dioxygen + H+ => (+)-7-epi-12-hydroxyjasmonoyl-L-isoleucine + NADP+ + H2O (EC 1.14.13; RXN-12421)
   enzyme: jasmonoyl-L-amino acid 12-hydroxylase, encoded by 000227F.G36, 000227F.G40, 001680F.G31, 004982F.G20, 005047F.G11, 005027F.G4, 002678F.G15, 008853F.G10, 000490F.G15, 002499F.G26, 004180F.G3
2. (+)-7-epi-12-hydroxyjasmonoyl-L-isoleucine + a reduced [NADPH-hemoprotein reductase] + dioxygen => (+)-7-epi-12-oxojasmonoyl-L-isoleucine + an oxidized [NADPH-hemoprotein reductase] + 2 H2O (RXN-18479)
   no enzyme is linked to this step in the database
3. (+)-7-epi-12-oxojasmonoyl-L-isoleucine + a reduced [NADPH-hemoprotein reductase] + dioxygen => (+)-7-epi-12-hydroxy-12-oxojasmonoyl-L-isoleucine + H2O + an oxidized [NADPH-hemoprotein reductase] + H+ (RXN-18480)
   no enzyme is linked to this step in the database
4. (+)-7-epi-12-hydroxyjasmonoyl-L-isoleucine + H2O => cis-tuberonic acid + L-isoleucine (EC 3.5.1.127; RXN-18481)
   enzyme: jasmonoyl-L-isoleucine hydrolase, encoded by 003791F.G3, 009094F.G1, 006965F.G1, 001318F.G29, 008118F.G8, 003791F.G6, 002012F.G7, 008118F.G9, 004806F.G2, 001381F.G26
   follows step 1
5. UDP-α-D-glucose + cis-tuberonic acid => cis-tuberonic acid glucoside + UDP + H+ (EC 2.4.1.-; RXN-18482)
   no enzyme is linked to this step in the database
6. tuberonic acid + 3'-phosphoadenylyl-sulfate => adenosine 3',5'-bisphosphate + a 12-hydroxyjasmonate sulfate + H+ (EC 2.8.2; RXN-10451)
   enzyme: 12-hydroxyjasmonate sulfotransferase, encoded by 006725F.G3, 001162F.G68, 001162F.G48, 007473F.G2, 005385F.G3, 001277F.G30, 001979F.G10
   follows step 4

Genes (28): 000227F.G36, 000227F.G40, 001680F.G31, 004982F.G20, 005047F.G11, 005027F.G4, 002678F.G15, 008853F.G10, 000490F.G15, 002499F.G26, 004180F.G3, 003791F.G3, 009094F.G1, 006965F.G1, 001318F.G29, 008118F.G8, 003791F.G6, 002012F.G7, 008118F.G9, 004806F.G2, 001381F.G26, 006725F.G3, 001162F.G68, 001162F.G48, 007473F.G2, 005385F.G3, 001277F.G30, 001979F.G10
